Organism: Salinicoccus hispanicus. Proteins placed by automatic annotation (unreviewed entries).

Sub-pathway: glutaryl-CoA from L-lysine
Step 6 of 6: dihydrolipoyllysine-residue succinyltransferase (EC 2.3.1.61). Genes: odhB (GQ671_03270, A0A6N8TWN1)
  N(6)-[(R)-dihydrolipoyl]-L-lysyl-[protein] + succinyl-CoA = N(6)-[(R)-S(8)-succinyldihydrolipoyl]-L-lysyl-[protein] + CoA [RHEA:15213]

Pathway: L-lysine degradation via saccharopine pathway (amino-acid degradation) in Salinicoccus hispanicus.
